A KEGG organism pathway
Organism: Methanomethylovorans hollandica (Prokaryotes > Archaea > Methanobacteriota > Methanomethylovorans)
Derived from the reference map by orthology, which does not show that the pathway is active here.

[Reactions]
  D-Alanine => D-Alanyl-D-alanine. ATP + 2 D-Alanine <=> ADP + Orthophosphate + D-Alanyl-D-alanine (R01150, EC 6.3.2.4). Catalysed by D-alanine-D-alanine ligase: Metho_2160.
  D-Glutamine => D-Glutamate. D-Glutamine + H2O <=> D-Glutamate + Ammonia (R01579, EC 3.5.1.2). Catalysed by phosphoribosylformylglycinamidine synthase subunit PurQ / glutaminase: Metho_1051.
  meso-2,6-Diaminoheptanedioate => L-Lysine. meso-2,6-Diaminoheptanedioate <=> L-Lysine + CO2 (R00451, EC 4.1.1.20). Catalysed by diaminopimelate decarboxylase: Metho_0844.

Name of this pathway: D-Amino acid metabolism - Methanomethylovorans hollandica
KEGG pathway mhz00470
Class: Metabolism > Metabolism of other amino acids
